Pathway: Type II diabetes mellitus - Zalophus californianus (California sea lion)
KEGG pathway zca04930
Organism: Zalophus californianus (California sea lion) (Eukaryotes > Animals > Mammals > Carnivora)
Derived from the reference map by orthology, which does not show that the pathway is active here.
Class: Human Diseases > Endocrine and metabolic disease

Insulin resistance is strongly associated with type II diabetes. "Diabetogenic" factors including FFA, TNFalpha and cellular stress induce insulin resistance through inhibition of IRS1 functions. Serine/threonine phosphorylation, interaction with SOCS, regulation of the expression, modification of the cellular localization, and degradation represent the molecular mechanisms stimulated by them. Various kinases (ERK, JNK, IKKbeta, PKCzeta, PKCtheta and mTOR) are involved in this process. The development of type II diabetes requires impaired beta-cell function. Chronic hyperglycemia has been shown to induce multiple defects in beta-cells. Hyperglycemia has been proposed to lead to large amounts of reactive oxygen species (ROS) in beta-cells, with subsequent damage to cellular components including PDX-1. Loss of PDX-1, a critical regulator of insulin promoter activity, has also been proposed as an important mechanism leading to beta-cell dysfunction. Although there is little doubt as to the importance of genetic factors in type II diabetes, genetic analysis is difficult due to complex interaction among multiple susceptibility genes and between genetic and environmental factors. Genetic studies have therefore given very diverse results. Kir6.2 and IRS are two of the candidate genes. It is known that Kir6.2 and IRS play central roles in insulin secretion and insulin signal transmission, respectively.

Interactions and regulation (reference wiring, genes placed by orthology):
ADIPOQ acts indirectly on SLC2A4.
INS activates INSR.
INSR activates IRS1 and IRS1 group (IRS1, IRS2, IRS4, 113932642 [IRS3]).
INSR acts indirectly on MAPK1/MAPK3.
IRS1 group activates PIK3CB group (PIK3CB, PIK3CA, PIK3CD, PIK3R3, PIK3R2, PIK3R1).
PIK3CB group acts indirectly on SLC2A4, MTOR and PRKCZ.
PRKCZ inhibits IRS1 group by phosphorylation.
MTOR inhibits IRS1 group by phosphorylation.
IRS1 activates PIK3CB group.
MAPK1/MAPK3 acts indirectly on IRS1 group.
TNF acts indirectly on IKBKB, MAPK8/MAPK10/MAPK9 and MTOR.
MAPK8/MAPK10/MAPK9 inhibits IRS1 group by phosphorylation.
MAPK8/MAPK10/MAPK9 is linked to Fatty acid (relation type not given).
IKBKB inhibits IRS1 group by phosphorylation.
IKBKB is linked to Fatty acid (relation type not given).
SOCS1 group (SOCS1, SOCS2, SOCS3, SOCS4) inhibits IRS1 group and INSR.
PRKCE/PRKCD inhibits IRS1 group by phosphorylation.
PRKCE/PRKCD is linked to D-Glucose (relation type not given).
PDX1 induces expression of INS.
ABCC8 is linked to ATP (relation type not given).
ABCC8 acts indirectly on CACNA1A group (CACNA1A, CACNA1B, CACNA1C, CACNA1D, CACNA1E, CACNA1G).
CACNA1A group is linked to INS via Calcium cation.
KCNJ11 is linked to ATP and Potassium cation (relation type not given).
KCNJ11 acts indirectly on CACNA1A group.
MAFA induces expression of INS.
SLC2A2 is linked to D-Glucose (relation type not given).
HK1 group (HK1, HKDC1, HK3, HK2, GCK) is linked to D-Glucose (relation type not given).
HK1 group acts indirectly on PKM group (PKM, PKLR, 113922102 [PK], 113934729 [PK]).
PKM group is linked to Pyruvate (relation type not given).

Genes:
HK1 (113923473): hexokinase-1 isoform X1 [K00844; EC 2.7.1.1]
HKDC1 (113923888): hexokinase HKDC1 [K00844; EC 2.7.1.1]
HK3 (113929631): hexokinase-3 [K00844; EC 2.7.1.1]
HK2 (113937263): hexokinase-2 isoform X1 [K00844; EC 2.7.1.1]
PKM (113909784): pyruvate kinase PKM isoform X1 [K00873; EC 2.7.1.40]
113922102: LOW QUALITY PROTEIN: pyruvate kinase PKM-like [K00873; EC 2.7.1.40]
113934729: LOW QUALITY PROTEIN: pyruvate kinase PKM-like [K00873; EC 2.7.1.40]
PIK3CB (113917022): phosphatidylinositol 4,5-bisphosphate 3-kinase catalytic subunit beta isoform isoform X1 [K00922; EC 2.7.1.153]
PIK3CA (113918898): phosphatidylinositol 4,5-bisphosphate 3-kinase catalytic subunit alpha isoform [K00922; EC 2.7.1.153]
PIK3CD (113924761): phosphatidylinositol 4,5-bisphosphate 3-kinase catalytic subunit delta isoform isoform X1 [K00922; EC 2.7.1.153]
PIK3R3 (113911688): phosphatidylinositol 3-kinase regulatory subunit gamma isoform X1 [K02649]
PIK3R2 (113917179): phosphatidylinositol 3-kinase regulatory subunit beta [K02649]
PIK3R1 (113928897): phosphatidylinositol 3-kinase regulatory subunit alpha isoform X1 [K02649]
TNF (113927740): tumor necrosis factor [K03156]
CACNA1A (113918149): voltage-dependent P/Q-type calcium channel subunit alpha-1A isoform X1 [K04344]
MAPK1 (113912320): mitogen-activated protein kinase 1 [K04371; EC 2.7.11.24]
MAPK3 (113933258): mitogen-activated protein kinase 3 [K04371; EC 2.7.11.24]
MAPK8 (113922602): mitogen-activated protein kinase 8 isoform X1 [K04440; EC 2.7.11.24]
MAPK10 (113925863): mitogen-activated protein kinase 10 isoform X1 [K04440; EC 2.7.11.24]
MAPK9 (113928769): mitogen-activated protein kinase 9 isoform X1 [K04440; EC 2.7.11.24]
INS (113914580): insulin [K04526]
INSR (113916517): insulin receptor isoform X1 [K04527; EC 2.7.10.1]
SOCS1 (113932751): suppressor of cytokine signaling 1 [K04694]
SOCS2 (113922515): suppressor of cytokine signaling 2 [K04695]
SOCS3 (113939748): suppressor of cytokine signaling 3 [K04696]
SOCS4 (113909623): suppressor of cytokine signaling 4 [K04697]
CACNA1B (113934203): voltage-dependent N-type calcium channel subunit alpha-1B isoform X1 [K04849]
CACNA1C (113921757): LOW QUALITY PROTEIN: voltage-dependent L-type calcium channel subunit alpha-1C [K04850]
CACNA1D (113916795): voltage-dependent L-type calcium channel subunit alpha-1D isoform X2 [K04851]
CACNA1E (113932169): voltage-dependent R-type calcium channel subunit alpha-1E isoform X1 [K04852]
CACNA1G (113939343): voltage-dependent T-type calcium channel subunit alpha-1G isoform X1 [K04854]
KCNJ11 (113913760): potassium inwardly-rectifying channel subfamily J member 11 [K05004]
ABCC8 (113914386): ATP-binding cassette subfamily C (CFTR/MRP) member 8 [K05032]
PRKCD (113918529): protein kinase C delta type isoform X1 [K06068; EC 2.7.11.13]
IRS2 (113919723): insulin receptor substrate 2 [K07187]
SLC2A4 (113939593): solute carrier family 2, facilitated glucose transporter member 4 isoform X1 [K07191]
MTOR (113929550): serine/threonine-protein kinase mTOR isoform X1 [K07203; EC 2.7.11.1]
IKBKB (113924180): LOW QUALITY PROTEIN: inhibitor of nuclear factor kappa-B kinase subunit beta [K07209; EC 2.7.11.10]
ADIPOQ (113918520): adiponectin [K07296]
SLC2A2 (113918857): MFS transporter, SP family, solute carrier family 2 (facilitated glucose transporter), member 2 [K07593]
PDX1 (113920801): insulin promoter factor 1 [K07594]
MAFA (113938017): transcription factor MAFA [K07595]
PKLR (113932065): pyruvate kinase PKLR [K12406; EC 2.7.1.40]
GCK (113911462): hexokinase-4 isoform X1 [K12407; EC 2.7.1.2]
IRS1 (113920032): insulin receptor substrate 1 [K16172]
113932642: insulin receptor substrate 3 [K17445]
IRS4 (113930850): insulin receptor substrate 4 [K17446]
PRKCE (113937273): protein kinase C epsilon type isoform X1 [K18050; EC 2.7.11.13]
PRKCZ (113924857): protein kinase C zeta type isoform X1 [K18952; EC 2.7.11.13]
